# protein > degradation > ubiquitin > E3 > RING;DNA > synthesis/chromatin structure > histone;RNA > regulation of transcription

Organism: Chlamydomonas reinhardtii
Source: MapMan bin assignment (MapMan 3, JGI v5.5)

protein > degradation > ubiquitin > E3 > RING;DNA > synthesis/chromatin structure > histone;RNA > regulation of transcription > C3H zinc finger family (1):
CHLRE_06g278136v5

Parent bin: protein > degradation > ubiquitin > E3 > RING;DNA > synthesis/chromatin structure > histone;RNA
Child terms with annotated genes: protein > degradation > ubiquitin > E3 > RING;DNA > synthesis/chromatin structure > histone;RNA > regulation of transcription > C3H zinc finger family (1)
